Organism: Cucumis sativus L.
Source: MapMan bin assignment (PLAZA 5.0)

Polypeptide (5):
CsaV3_2G016780, CsaV3_4G034130, CsaV3_6G043140, CsaV3_6G043150, CsaV3_6G043170

CEP-receptor kinase (3):
CsaV3_2G030560, CsaV3_3G048330, CsaV3_6G004690

MapMan bin: Nutrient uptake > nitrogen assimilation > systemic nitrogen signalling
Identifier: 25.1.1
Parent bin: Nutrient uptake > nitrogen assimilation
Child terms with annotated genes: Nutrient uptake > nitrogen assimilation > systemic nitrogen signalling > signalling polypeptide (CEP) (5); Nutrient uptake > nitrogen assimilation > systemic nitrogen signalling > CEP-receptor kinase (CEPR) (3)
